Pathway: beta-Alanine metabolism - Anaerococcus obesiensis
KEGG pathway aob00410
Organism: Anaerococcus obesiensis (Prokaryotes > Bacteria > other Bacillota > Anaerococcus)
The steps and any description are KEGG's general ones. This genome's genes are matched to them by orthology.
Class: Metabolism > Metabolism of other amino acids

Reactions
* Propanoyl-CoA <=> Propenoyl-CoA. Electron-transferring flavoprotein + Propanoyl-CoA <=> Reduced electron-transferring flavoprotein + Propenoyl-CoA (R04432, EC 1.3.8.1). Catalysed by butyryl-CoA dehydrogenase: I6H46_05110.
* beta-Alanine => Pantothenate. ATP + (R)-Pantoate + beta-Alanine <=> AMP + Diphosphate + Pantothenate (R02473, EC 6.3.2.1). Catalysed by pantoate--beta-alanine ligase: I6H46_03505.
* L-Aspartate => beta-Alanine. L-Aspartate <=> beta-Alanine + CO2 (R00489, EC 4.1.1.11). Catalysed by aspartate 1-decarboxylase: I6H46_03510.
* 5,6-Dihydrouracil <=> 3-Ureidopropionate. 5,6-Dihydrouracil + H2O <=> 3-Ureidopropionate (R02269, EC 3.5.2.2). Catalysed by dihydropyrimidinase: hydA (I6H46_01610), hydA (I6H46_01655).
* 3-Aminopropanal => beta-Alanine. 3-Aminopropanal + NAD+ + H2O <=> beta-Alanine + NADH + H+ (R00904, EC 1.2.1.3). Catalysed by aldehyde dehydrogenase (NAD+): I6H46_08895.
* 4-Aminobutyraldehyde => 4-Aminobutanoate. 4-Aminobutyraldehyde + NAD+ + H2O <=> 4-Aminobutanoate + NADH + H+ (R02549, EC 1.2.1.3). Catalysed by aldehyde dehydrogenase (NAD+): I6H46_08895.
